Menaquinone biosynthesis in Brevundimonas naejangsanensis

Class: Quinol/quinone metabolism. Proteins placed by automatic annotation (unreviewed entries).

Sub-pathway: menaquinol from 1,4-dihydroxy-2-naphthoate
Step 2 of 2: demethylmenaquinone methyltransferase (EC 2.1.1.163); 2-methoxy-6-polyprenyl-1,4-benzoquinol methylase (EC 2.1.1.201). Genes: ubiE (DA69_10885, A0A172Y7P1), ubiE (D8I30_03705, A0A494RIU6)
  a 2-demethylmenaquinol + S-adenosyl-L-methionine = a menaquinol + S-adenosyl-L-homocysteine + H(+) [RHEA:42640]
  a 2-methoxy-6-(all-trans-polyprenyl)benzene-1,4-diol + S-adenosyl-L-methionine = a 5-methoxy-2-methyl-3-(all-trans-polyprenyl)benzene-1,4-diol + S-adenosyl-L-homocysteine + H(+) [RHEA:28286]
